Purine nucleoside salvage in Candidatus Chloroploca asiatica

Class: Purine metabolism. Proteins placed by automatic annotation (unreviewed entries).

Member: purine-nucleoside phosphorylase (EC 2.4.2.1). Genes: A9Q02_07560 (A0A2H3KRN5)
  a purine 2'-deoxy-D-ribonucleoside + phosphate = a purine nucleobase + 2-deoxy-alpha-D-ribose 1-phosphate [RHEA:36431]
